Isopentenyl diphosphate biosynthesis via DXP pathway in Paralteromonas sediminis

Class: Isoprenoid biosynthesis. Proteins placed by automatic annotation (unreviewed entries).

Sub-pathway: isopentenyl diphosphate from 1-deoxy-D-xylulose 5-phosphate
Step 1 of 6: 1-deoxy-D-xylulose-5-phosphate reductoisomerase (EC 1.1.1.267). Genes: dxr (DRW07_02875, A0A3N5YA75)
  2-C-methyl-D-erythritol 4-phosphate + NADP(+) = 1-deoxy-D-xylulose 5-phosphate + NADPH + H(+) [RHEA:13717]
Step 2 of 6: 2-C-methyl-D-erythritol 4-phosphate cytidylyltransferase (EC 2.7.7.60). Genes: ispD (DRW07_14680, A0A3N5YAY2)
  2-C-methyl-D-erythritol 4-phosphate + CTP + H(+) = 4-CDP-2-C-methyl-D-erythritol + diphosphate [RHEA:13429]
Step 3 of 6: 4-(cytidine 5'-diphospho)-2-C-methyl-D-erythritol kinase (EC 2.7.1.148). Genes: ispE (DRW07_06455, A0A3N5Z8I6)
  4-CDP-2-C-methyl-D-erythritol + ATP = 4-CDP-2-C-methyl-D-erythritol 2-phosphate + ADP + H(+) [RHEA:18437]
Step 4 of 6: 2-C-methyl-D-erythritol 2,4-cyclodiphosphate synthase (EC 4.6.1.12). Genes: ispF (DRW07_14685, A0A3N5Y0L1)
  4-CDP-2-C-methyl-D-erythritol 2-phosphate = 2-C-methyl-D-erythritol 2,4-cyclic diphosphate + CMP [RHEA:23864]
Step 5 of 6: (E)-4-hydroxy-3-methylbut-2-enyl-diphosphate synthase (flavodoxin) (EC 1.17.7.3). Genes: ispG (DRW07_12620, A0A3N5Z947)
  (2E)-4-hydroxy-3-methylbut-2-enyl diphosphate + oxidized [flavodoxin] + H2O + 2 H(+) = 2-C-methyl-D-erythritol 2,4-cyclic diphosphate + reduced [flavodoxin] [RHEA:43604]
Step 6 of 6: 4-hydroxy-3-methylbut-2-enyl diphosphate reductase (EC 1.17.7.4). Genes: ispH (DRW07_12425, A0A3N5YA86)
  isopentenyl diphosphate + 2 oxidized [2Fe-2S]-[ferredoxin] + H2O = (2E)-4-hydroxy-3-methylbut-2-enyl diphosphate + 2 reduced [2Fe-2S]-[ferredoxin] + 2 H(+) [RHEA:24488]
  dimethylallyl diphosphate + 2 oxidized [2Fe-2S]-[ferredoxin] + H2O = (2E)-4-hydroxy-3-methylbut-2-enyl diphosphate + 2 reduced [2Fe-2S]-[ferredoxin] + 2 H(+) [RHEA:24825]
